ETNK2: predicted functional interactions
Reactome functional interaction network. Organism: Homo sapiens.

- ETNK2 has a predicted functional interaction (classifier score) with ETNK1 (0.96).